# Solute transport > channels > mechanosensitive ion channel (MSL)

Organism: Amborella trichopoda
Source: MapMan bin assignment (PLAZA 5.0)

Genes assigned to this bin (6):
ATR0598G340, ATR0661G226, ATR0661G426, ATR0767G096, ATR0829G173, ATR0829G212

Identifier: 24.3.5
Parent bin: Solute transport > channels
